L-homocysteine biosynthesis in Hyphomonas chukchiensis

Class: Amino-acid biosynthesis. Proteins placed by automatic annotation (unreviewed entries).

Sub-pathway: L-homocysteine from S-adenosyl-L-homocysteine
Step 1 of 1: adenosylhomocysteinase (EC 3.13.2.1). Genes: ahcY (HY30_03315, A0A062UPK7)
  S-adenosyl-L-homocysteine + H2O = L-homocysteine + adenosine [RHEA:21708]
